# ABCA1
Organism: Sus scrofa

Ligands in cell-cell communication lists:
1. APOA1 (Apolipoprotein A-I): listed by ConnectomeDB2025; inferred from the human pair; PMID 12084722, 12511593, 22271762, 30458687
2. APOE (Apolipoprotein E): listed by ConnectomeDB2025; inferred from the human pair; PMID 14754908, 24814386
3. PLTP: listed by ConnectomeDB2025; inferred from the human pair; PMID 14559902